A KEGG organism pathway
Organism: Polaribacter sp. Q13 (Prokaryotes > Bacteria > Bacteroidota > Polaribacter)
Genes are placed on KEGG's reference pathway by orthology. The organism may not use every step.

Reaction sequence 1 (genes listed for only part of it)
(1) L-Glutamate => N-Acetyl-L-glutamate. Reaction R00259. No gene is listed for this step.
(2) N-Acetyl-L-glutamate => N-Acetyl-L-glutamate 5-phosphate. ATP + N-Acetyl-L-glutamate <=> ADP + N-Acetyl-L-glutamate 5-phosphate (R02649, EC 2.7.2.8). Catalysed by acetylglutamate kinase: argB (JOP69_05595).
(3) N-Acetyl-L-glutamate 5-phosphate => N-Acetyl-L-glutamate 5-semialdehyde. N-Acetyl-L-glutamate 5-semialdehyde + Orthophosphate + NADP+ <=> N-Acetyl-L-glutamate 5-phosphate + NADPH + H+ (R03443, EC 1.2.1.38). Catalysed by N-acetyl-gamma-glutamyl-phosphate reductase: argC (JOP69_05565).
(4) N-Acetyl-L-glutamate 5-semialdehyde => N-Acetylornithine. N-Acetylornithine + 2-Oxoglutarate <=> N-Acetyl-L-glutamate 5-semialdehyde + L-Glutamate (R02283, EC 2.6.1.11). Catalysed by acetylornithine/N-succinyldiaminopimelate aminotransferase: JOP69_03995, JOP69_05575.
(5) N-Acetylornithine + Carbamoyl phosphate => N-Acetyl-L-citrulline. Reaction R07245. No gene is listed for this step.
(6) N-Acetyl-L-citrulline => L-Citrulline. N-Acetyl-L-citrulline + H2O <=> Acetate + L-Citrulline (R09107, EC 3.5.1.16). Catalysed by acetylornithine deacetylase: JOP69_05600.
(7) L-Citrulline + L-Aspartate => N-(L-Arginino)succinate. ATP + L-Citrulline + L-Aspartate <=> AMP + Diphosphate + N-(L-Arginino)succinate (R01954, EC 6.3.4.5). Catalysed by argininosuccinate synthase: JOP69_05560.
(8) N-(L-Arginino)succinate => L-Arginine + Fumarate. N-(L-Arginino)succinate <=> Fumarate + L-Arginine (R01086, EC 4.3.2.1). Catalysed by argininosuccinate lyase: argH (JOP69_05605).

Reaction sequence 2 (genes listed for only part of it)
(1) Ammonia => L-Glutamine. ATP + L-Glutamate + Ammonia <=> ADP + Orthophosphate + L-Glutamine (R00253, EC 6.3.1.2). Catalysed by glutamine synthetase: JOP69_09110, JOP69_09115.
(2) L-Glutamine => Carbamoyl phosphate. 2 ATP + L-Glutamine + HCO3- + H2O <=> 2 ADP + Orthophosphate + L-Glutamate + Carbamoyl phosphate (R00575, EC 6.3.5.5). Catalysed by carbamoyl-phosphate synthase large subunit: carB (JOP69_00615); carbamoyl-phosphate synthase small subunit: carA (JOP69_16880).
(3) Carbamoyl phosphate => L-Citrulline. Reaction R01398. No gene is listed for this step.
(4) L-Citrulline => N-(L-Arginino)succinate. Reaction R01954 (JOP69_05560), as in step 7 of reaction sequence 1.
(5) N-(L-Arginino)succinate => L-Arginine. Reaction R01086 (argH), as in step 8 of reaction sequence 1.
(6) L-Arginine => CO2 + Ammonia. Reaction R13308. No gene is listed for this step.

Further reactions
- N-Acetylornithine => L-Ornithine. N-Acetylornithine + H2O <=> Acetate + L-Ornithine (R00669, EC 3.5.1.16). Catalysed by acetylornithine deacetylase: JOP69_05600.
- L-Glutamate <=> Ammonia. L-Glutamate + NADP+ + H2O <=> 2-Oxoglutarate + Ammonia + NADPH + H+ (R00248, EC 1.4.1.4). Catalysed by glutamate dehydrogenase (NADP+): gdhA (JOP69_12505), gdhA (JOP69_12510).
- L-Glutamine => Ammonia. L-Glutamine + H2O <=> L-Glutamate + Ammonia (R00256, EC 3.5.1.2, 6.3.5.5). Catalysed by glutaminase: JOP69_16245; carbamoyl-phosphate synthase large subunit: carB; carbamoyl-phosphate synthase small subunit: carA.
- 2-Oxoglutarate => L-Glutamate. L-Aspartate + 2-Oxoglutarate <=> Oxaloacetate + L-Glutamate (R00355, EC 2.6.1.1). Catalysed by aspartate aminotransferase: JOP69_00810, JOP69_16205.

The pathway described above: Arginine biosynthesis - Polaribacter sp. Q13
KEGG pathway polq00220
Class: Metabolism > Amino acid metabolism
